MapMan bin: RNA biosynthesis > RNA polymerase II-dependent transcription > transcription initiation > TATA box-binding protein (TBP) regulation > TBP-associated factor (MOT1)
Species: Aegilops tauschii
Database: MapMan bin assignment (PLAZA 5.0)
Identifier: 15.3.3.6.2
Parent bin: RNA biosynthesis > RNA polymerase II-dependent transcription > transcription initiation > TATA box-binding protein (TBP) regulation

Genes assigned to this bin (1):
- AET1Gv21042200
